L-serine biosynthesis in Sphingopyxis italica

Class: Amino-acid biosynthesis. Proteins placed by automatic annotation (unreviewed entries).

Sub-pathway: L-serine from 3-phospho-D-glycerate
Step 1 of 3: phosphoglycerate dehydrogenase (EC 1.1.1.95). Genes: GGR90_002552 (A0A7X5XSZ2)
  (2R)-3-phosphoglycerate + NAD(+) = 3-phosphooxypyruvate + NADH + H(+) [RHEA:12641]
Step 2 of 3: phosphoserine transaminase (EC 2.6.1.52). Genes: GGR90_002551 (A0A7X5XS89)
  O-phospho-L-serine + 2-oxoglutarate = 3-phosphooxypyruvate + L-glutamate [RHEA:14329]
Step 3 of 3: phosphoserine phosphatase (EC 3.1.3.3). Genes: GGR90_003742 (A0A7X5XUI1)
  O-phospho-L-serine + H2O = L-serine + phosphate [RHEA:21208]
  O-phospho-D-serine + H2O = D-serine + phosphate [RHEA:24873]
